Lactobacillus jensenii 0795_578_1_1_MRS2
========================================

Carbohydrate-active enzymes of this genome, by CAZy family (locus or protein name [GenBank protein]).
Taxonomy ID: 109790
Lineage: cellular organisms; Bacteria; Bacillati; Bacillota; Bacilli; Lactobacillales; Lactobacillaceae; Lactobacillus
Glycoside Hydrolases (GH) in 24 proteins; GlycosylTransferases (GT) in 22 proteins; Carbohydrate Esterases (CE) in 1 proteins; Carbohydrate-Binding Modules (CBM) in 2 proteins

GH1
  ABZU07_02930 [XCS33560.1]
  ABZU07_06185 [XCS32739.1]
  ABZU07_05305 [XCS32579.1]
  ABZU07_02715 (LacG) [XCS33519.1]
  ABZU07_03135 [XCS33601.1]
GH4
  ABZU07_05270 [XCS32572.1]
GH8
  ABZU07_07800 [XCS33032.1]
GH13
  ABZU07_00535 (GtfA) [XCS33138.1]
  ABZU07_06610 [XCS32815.1]
  ABZU07_06635 [XCS32819.1]
  ABZU07_06835 (TreC) [XCS32852.1]
GH25
  ABZU07_04370 [XCS32410.1]
GH31
  ABZU07_05325 [XCS32583.1]
GH32
  ABZU07_03410 [XCS33653.1]
  ABZU07_05850 [XCS32681.1]
GH65
  ABZU07_06620 [XCS33757.1]
GH73
  ABZU07_00190 [XCS33072.1]
  ABZU07_06790 [XCS32843.1]
GH78
  ABZU07_03150 [XCS33604.1]
GH140
  ABZU07_03185 (fragment) [XCS33611.1]
GH170
  ABZU07_05130 [XCS32546.1]
GH185
  ABZU07_02700 [XCS33516.1]
GHnc
  ABZU07_05700 [XCS32652.1]
GT2
  ABZU07_07655 [XCS33004.1]
  ABZU07_00135 [XCS33062.1]
  ABZU07_05380 [XCS33748.1]
  ABZU07_02050 [XCS33393.1]
  ABZU07_03075 [XCS33589.1]
  ABZU07_07805 [XCS33033.1]
  ABZU07_02025 [XCS33388.1]
  ABZU07_04480 [XCS32431.1]
GT4
  ABZU07_00130 [XCS33061.1]
  ABZU07_00925 [XCS33723.1]
  ABZU07_03080 [XCS33590.1]
  ABZU07_00920 [XCS33183.1]
  ABZU07_02020 [XCS33387.1]
GT26
  ABZU07_00125 [XCS33060.1]
GT28
  ABZU07_01530 (MurG) [XCS33296.1]
GT32
  ABZU07_00140 [XCS33063.1]
GT51
  ABZU07_02415 [XCS33462.1]
  ABZU07_00690 [XCS33166.1]
GT111
  ABZU07_02015 [XCS33730.1]
GT119
  ABZU07_01665 [XCS33322.1]
  ABZU07_01390 [XCS33269.1]
GT127
  ABZU07_03090 (fragment) [XCS33592.1]
CE9
  ABZU07_05320 (NagA) [XCS32582.1]
CBM34+GH13
  ABZU07_06615 [XCS32816.1]
CBM50
  ABZU07_01925 [XCS33370.1]